# Integrated stress response (ISR) signaling pathway - Methanobacterium congolense
KEGG pathway mcub04156
Organism: Methanobacterium congolense (Prokaryotes > Archaea > Methanobacteriota > Methanobacterium)
Projected from a reference pathway through KEGG orthologs, so not all of it need apply to this organism.
Class: Cellular Processes > Cell growth and death

Genes:
  eif2a (MCBB_2196): Translation initiation factor 2 subunit alpha [K03237]
  eif2b (MCBB_1739): Translation initiation factor 2 subunit beta [K03238]
  eif2g (MCBB_1622): Translation initiation factor 2 subunit gamma [K03242]
  MCBB_2052: tRNA-Met [K14230]
  MCBB_2179: tRNA-Met [K14230]
  dnaK (MCBB_2174): Chaperone protein DnaK [K04043]
  thsB (MCBB_0770): Thermosome subunit beta [K04077; EC 5.6.1.7]
  thsA (MCBB_0928): Thermosome subunit alpha [K04077; EC 5.6.1.7]
